Gluconeogenesis in Sodalis glossinidius morsitans

Genome GCF_000010085.1 (Gammaproteobacteria); 4 of 6 orthologous groups present.

- PpsA, Phosphoenolpyruvate synthase/pyruvate phosphate dikinase (COG0574; EC 2.7.9.1;EC 2.7.9.2): SGP1_RS12670 (WP_011411249.1, 791 aa)
  pyruvate + phosphate + ATP = phosphoenolpyruvate + AMP + diphosphate + H(+); pyruvate + ATP + H2O = phosphoenolpyruvate + AMP + phosphate + 2 H(+)
- PckA, Phosphoenolpyruvate carboxykinase, ATP-dependent (COG1866; EC 4.1.1.49): SGP1_RS21110 (WP_011412125.1, 539 aa)
  oxaloacetate + ATP = phosphoenolpyruvate + ADP + CO2
- Fbp, Fructose-1,6-bisphosphatase (COG0158; EC 3.1.3.11): SGP1_RS03410 (WP_011410219.1, 333 aa)
  beta-D-fructose 1,6-bisphosphate + H2O = beta-D-fructose 6-phosphate + phosphate
- SuhB, Archaeal fructose-1,6-bisphosphatase (COG0483; EC 3.1.3.11): SGP1_RS16100 (WP_011411596.1, 267 aa)
  beta-D-fructose 1,6-bisphosphate + H2O = beta-D-fructose 6-phosphate + phosphate
Not found in this genome: PckG (COG1274), FbpC (COG3855)
